Pathway: Pantothenate and CoA biosynthesis - Spiroplasma floricola
KEGG pathway sfz00770
Organism: Spiroplasma floricola (Prokaryotes > Bacteria > Mycoplasmatota > Spiroplasma)
The steps and any description are KEGG's general ones. This genome's genes are matched to them by orthology.
Class: Metabolism > Metabolism of cofactors and vitamins

[Coenzyme A biosynthesis, pantothenate => CoA (module M00120, complete in this genome)]
(1) Pantothenate => D-4'-Phosphopantothenate. ATP + Pantothenate <=> ADP + D-4'-Phosphopantothenate (R03018, EC 2.7.1.33). Catalysed by type III pantothenate kinase: coaX (SFLOR_v1c10030).
(2) D-4'-Phosphopantothenate => (R)-4'-Phosphopantothenoyl-L-cysteine. CTP + D-4'-Phosphopantothenate + L-Cysteine <=> CMP + Diphosphate + (R)-4'-Phosphopantothenoyl-L-cysteine (R04231, EC 6.3.2.5). Catalysed by phosphopantothenoylcysteine decarboxylase / phosphopantothenate---cysteine ligase: dfp (SFLOR_v1c04820).
(3) (R)-4'-Phosphopantothenoyl-L-cysteine => Pantetheine 4'-phosphate. (R)-4'-Phosphopantothenoyl-L-cysteine <=> Pantetheine 4'-phosphate + CO2 (R03269, EC 4.1.1.36). Catalysed by phosphopantothenoylcysteine decarboxylase / phosphopantothenate---cysteine ligase: dfp.
(4) Pantetheine 4'-phosphate <=> Dephospho-CoA. ATP + Pantetheine 4'-phosphate <=> Diphosphate + Dephospho-CoA (R03035, EC 2.7.7.3). Catalysed by pantetheine-phosphate adenylyltransferase: coaD (SFLOR_v1c10020).
(5) Dephospho-CoA => CoA. ATP + Dephospho-CoA <=> ADP + CoA (R00130, EC 2.7.1.24). Catalysed by dephospho-CoA kinase: coaE (SFLOR_v1c06080).

[Further reactions]
CoA + Apo-[acyl-carrier protein] => Acyl-carrier protein + Adenosine 3',5'-bisphosphate. CoA + Apo-[acyl-carrier protein] <=> Adenosine 3',5'-bisphosphate + Acyl-carrier protein (R01625, EC 2.7.8.7). Catalysed by holo-[acyl-carrier protein] synthase: acpS (SFLOR_v1c08070).
Pantetheine => Pantetheine 4'-phosphate. ATP + Pantetheine <=> ADP + Pantetheine 4'-phosphate (R02971, EC 2.7.1.33). Catalysed by type III pantothenate kinase: coaX.
N-((R)-Pantothenoyl)-L-cysteine => (R)-4'-Phosphopantothenoyl-L-cysteine. ATP + N-((R)-Pantothenoyl)-L-cysteine <=> ADP + (R)-4'-Phosphopantothenoyl-L-cysteine (R04391, EC 2.7.1.33). Catalysed by type III pantothenate kinase: coaX.

[Modules complete in this genome]
Coenzyme A biosynthesis, pantothenate => CoA (M00120)
